Histidine biosynthesis in Roseibacterium elongatum DSM 19469 DFL-43

Genome GCF_000590925.1 (Alphaproteobacteria); 8 of 11 orthologous groups present.

- PrsA, Phosphoribosylpyrophosphate synthetase (COG0462; EC 2.7.6.1): ROSELON_RS09175 (WP_025312112.1, 342 aa)
  D-ribose 5-phosphate + ATP = 5-phospho-alpha-D-ribose 1-diphosphate + AMP + H(+)
- HisG, ATP phosphoribosyltransferase (COG0040; EC 2.4.2.17): ROSELON_RS01670 (WP_025310720.1, 230 aa)
  1-(5-phospho-beta-D-ribosyl)-ATP + diphosphate = 5-phospho-alpha-D-ribose 1-diphosphate + ATP
- HisI2, Phosphoribosyl-ATP pyrophosphohydrolase (COG0140; EC 3.6.1.31): ROSELON_RS10775 (WP_025312408.1, 102 aa)
  1-(5-phospho-beta-D-ribosyl)-ATP + H2O = 1-(5-phospho-beta-D-ribosyl)-5'-AMP + diphosphate + H(+)
- HisI1, Phosphoribosyl-AMP cyclohydrolase (COG0139; EC 3.5.4.19): ROSELON_RS12360 (WP_025312681.1, 123 aa)
  1-(5-phospho-beta-D-ribosyl)-5'-AMP + H2O = 1-(5-phospho-beta-D-ribosyl)-5-[(5-phospho-beta-D-ribosylamino)methylideneamino]imidazole-4-carboxamide
- HisF, Imidazole glycerol-phosphate, synthase subunit (COG0107; EC 4.3.2.10): ROSELON_RS10780 (WP_025312409.1, 253 aa)
  5-[(5-phospho-1-deoxy-D-ribulos-1-ylimino)methylamino]-1-(5-phospho-beta-D-ribosyl)imidazole-4-carboxamide + L-glutamine = D-erythro-1-(imidazol-4-yl)glycerol 3-phosphate + 5-amino-1-(5-phospho-beta-D-ribosyl)imidazole-4-carboxamide + L-glutamate + H(+)
- HisH, Imidazole glycerol-phosphate synthase, glutamine amidotransferase subunit (COG0118; EC 4.3.2.10): ROSELON_RS10795 (WP_025312410.1, 212 aa)
  5-[(5-phospho-1-deoxy-D-ribulos-1-ylimino)methylamino]-1-(5-phospho-beta-D-ribosyl)imidazole-4-carboxamide + L-glutamine = D-erythro-1-(imidazol-4-yl)glycerol 3-phosphate + 5-amino-1-(5-phospho-beta-D-ribosyl)imidazole-4-carboxamide + L-glutamate + H(+)
- HisB2, Imidazole glycerol-phosphate dehydratase (COG0131; EC 4.2.1.19): ROSELON_RS10800 (WP_025312411.1, 195 aa)
  D-erythro-1-(imidazol-4-yl)glycerol 3-phosphate = 3-(imidazol-4-yl)-2-oxopropyl phosphate + H2O
- HisD, Histidinol dehydrogenase (COG0141; EC 1.1.1.23): ROSELON_RS01055 (WP_025310609.1, 441 aa), ROSELON_RS16550 (WP_025313409.1, 434 aa)
  L-histidinol + 2 NAD(+) + H2O = L-histidine + 2 NADH + 3 H(+)
Not found in this genome: HisA (COG0106), HisB1/GmhB (COG0241), HIS2 (COG1387)
